MapMan bin: Cytoskeleton organisation > microtubular network > microtubule dynamics > microtubule (MT) plus-end-tracking
Species: Ceratophyllum demersum
Database: MapMan bin assignment (PLAZA 5.0)
Identifier: 20.1.5.1
Parent bin: Cytoskeleton organisation > microtubular network > microtubule dynamics
Child terms with annotated genes: Cytoskeleton organisation > microtubular network > microtubule dynamics > microtubule (MT) plus-end-tracking > MT plus-end-tracking protein (EB1) (4); Cytoskeleton organisation > microtubular network > microtubule dynamics > microtubule (MT) plus-end-tracking > MT plus-end-tracking protein (GPT) (3); Cytoskeleton organisation > microtubular network > microtubule dynamics > microtubule (MT) plus-end-tracking > MT plus-end-tracking protein (SPR1) (4)

Cytoskeleton organisation > microtubular network > microtubule dynamics > microtubule (MT) plus-end-tracking > MT plus-end-tracking protein (EB1) (4):
- CDE06G0362
- CDE04G1679
- CDE02G2416
- CDE09G0433

Cytoskeleton organisation > microtubular network > microtubule dynamics > microtubule (MT) plus-end-tracking > MT plus-end-tracking protein (GPT) (3):
- CDE04G0439
- CDE07G1131
- CDE09G0374

Cytoskeleton organisation > microtubular network > microtubule dynamics > microtubule (MT) plus-end-tracking > MT plus-end-tracking protein (SPR1) (4):
- CDE07G0858
- CDE10G0200
- CDE10G0978
- CDE10G1178
